A KEGG organism pathway
Organism: Nostoc edaphicum (Prokaryotes > Bacteria > Cyanobacteriota > Nostoc)
The steps and any description are KEGG's general ones. This genome's genes are matched to them by orthology.

## Reaction sequence 1
Step 1: Nitrate => Nitrite. Nitrite + H2O + 2 Oxidized ferredoxin <=> Nitrate + 2 Reduced ferredoxin (R00791, EC 1.7.7.2). Catalysed by ferredoxin-nitrate reductase: HUN01_33630.
Step 2: Nitrite => Ammonia. Ammonia + 2 H2O + 6 Oxidized ferredoxin <=> Nitrite + 6 Reduced ferredoxin + 6 H+ (R00790, EC 1.7.7.1). Catalysed by ferredoxin-nitrite reductase: cobG (HUN01_28730), HUN01_33660.

## Further reactions
- Nitrogen => Ammonia. 16 ATP + Nitrogen + 8 Reduced ferredoxin + 8 H+ + 16 H2O <=> 16 Orthophosphate + 16 ADP + 8 Oxidized ferredoxin + 2 Ammonia + Hydrogen (R05185, EC 1.18.6.1). Catalysed by nitrogenase molybdenum-iron protein alpha chain: nifD (HUN01_22935); nitrogenase iron protein NifH: nifH (HUN01_18740), nifH (HUN01_22930), nifH (HUN01_34260); nitrogenase molybdenum-iron protein beta chain: nifK (HUN01_23115).
- Ammonia => L-Glutamine. ATP + L-Glutamate + Ammonia <=> ADP + Orthophosphate + L-Glutamine (R00253, EC 6.3.1.2). Catalysed by glutamine synthetase: glnA (HUN01_29545).
- L-Glutamine => L-Glutamate. 2 L-Glutamate + 2 Oxidized ferredoxin <=> L-Glutamine + 2-Oxoglutarate + 2 Reduced ferredoxin + 2 H+ (R00021, EC 1.4.7.1). Catalysed by glutamate synthase (ferredoxin): HUN01_14830.
- L-Glutamate <=> Ammonia. L-Glutamate + NAD+ + H2O <=> 2-Oxoglutarate + Ammonia + NADH + H+ (R00243, EC 1.4.1.3). Catalysed by glutamate dehydrogenase (NAD(P)+): HUN01_13870.
- L-Glutamate <=> Ammonia. L-Glutamate + NADP+ + H2O <=> 2-Oxoglutarate + Ammonia + NADPH + H+ (R00248, EC 1.4.1.3). Catalysed by glutamate dehydrogenase (NAD(P)+): HUN01_13870.
- CO2 => HCO3-. HCO3- + H+ <=> CO2 + H2O (R10092, EC 4.2.1.1). Catalysed by carbonic anhydrase: HUN01_12510, HUN01_12790, HUN01_19070, HUN01_24615, HUN01_34155, HUN01_34750.
- 2-Nitropropane => Nitrite. Ethylnitronate + Oxygen + Reduced FMN <=> Acetaldehyde + Nitrite + FMN + H2O (R00025, EC 1.13.12.16). Catalysed by nitronate monooxygenase: HUN01_02965.

## Other genes on the map
- HUN01_33635: NarK family nitrate/nitrite MFS transporter [K02575]
- HUN01_05785: ABC transporter substrate-binding protein [K15576]
- HUN01_32925: ABC transporter substrate-binding protein [K15576]
- HUN01_33655: ABC transporter substrate-binding protein [K15576]
- ntrB (HUN01_05780): nitrate ABC transporter permease [K15577]
- ntrB (HUN01_32935): nitrate ABC transporter permease [K15577]
- ntrB (HUN01_33650): nitrate ABC transporter permease [K15577]
- HUN01_05790: ABC transporter ATP-binding protein [K15578; EC 7.3.2.4]
- HUN01_32930: ATP-binding cassette domain-containing protein [K15578; EC 7.3.2.4]
- HUN01_33645: ABC transporter substrate-binding protein [K15578; EC 7.3.2.4]
- HUN01_33640: ATP-binding cassette domain-containing protein [K15579]

Name of this pathway: Nitrogen metabolism - Nostoc edaphicum
KEGG pathway ned00910
Class: Metabolism > Energy metabolism

The biological process of the nitrogen cycle is a complex interplay among different microorganisms catalyzing different reactions, where nitrogen is found in various oxidation states ranging from +5 in nitrate to -3 in ammonia. The core nitrogen cycle involves four reduction pathways and two oxidation pathways. Nitrogen fixation is the process of reducing atmospheric molecular nitrogen to ammonia, a biologically useful reduced form incorporated into amino acids and other vital compounds. The ability of fixing atmospheric nitrogen by the nitrogenase enzyme complex is present in restricted prokaryotes (diazotrophs). The other reduction pathways are assimilatory nitrate reduction and dissimilatory nitrate reduction both for conversion to ammonia, and denitrification. Denitrification is a respiration in which nitrate or nitrite is reduced as a terminal electron acceptor under low oxygen or anoxic conditions, producing gaseous nitrogen compounds (N2, NO and N2O) to the atmosphere. The two oxidation pathways are nitrification and anaerobic ammonium oxidation (anammox). Nitrification is the oxidation of ammonia (NH3) with oxygen into nitrite followed by the oxidation of nitrite into nitrate. The first step is performed by ammonia-oxidizing microorganisms (e.g., Nitrosomonas and Nitrosococcus) and the second step by nitrite-oxidizing microorganisms (e.g., Nitrobacter). Anammox is a biochemical process of oxidizing ammonium (NH4+) into dinitrogen gas (N2) using nitrite as an electron acceptor. It occurs in the anammoxosome, a membrane bound compartment inside the cytoplasm, of anammox bacteria (e.g., Planctomycetes).

## Modules complete in this genome
- Assimilatory nitrate reduction, nitrate => ammonia (M00531)
- Nitrogen fixation, nitrogen => ammonia (M00175)
